One subsystem of EMBL GEMs Sinosporangium album CPCC 201354, a genome-scale metabolic model of Sinosporangium album CPCC 201354: 3 reactions.
The model file names no subsystems; reactions are grouped by the subsystem or pathway that their identifiers have in BiGG, VMH, KEGG or MetaCyc, so a group may be only a fragment of its pathway.

- Alpha-D-Galactose 1-phosphate + H+ + UTP <=> Diphosphate + UDPgalactose in the cytosol. Galactose 1 phosphate uridylyltransferase (EC 2.7.7.64), no gene assigned.
- H2O + Tryptophanyl-beta-D-glucuronide => D-Glucuronate + H+ + L-Tryptophan in the cytosol. Beta-glucuronidase (tryptophanyl), no gene assigned.
- L-Tryptophan + UDP-D-glucuronate <=> UDP + Tryptophanyl-beta-D-glucuronide in the cytosol. Glucuronosyltransferase (tryptophanyl), no gene assigned.

Subsystem: Galactose metabolism